FAD biosynthesis in Novosphingobium mathurense

Class: Cofactor biosynthesis. Proteins placed by automatic annotation (unreviewed entries).

Sub-pathway: FAD from FMN
Step 1 of 1: FAD synthase (EC 2.7.7.2); riboflavin kinase (EC 2.7.1.26). Genes: SAMN06295987_102158 (A0A1U6HCW1)
  FMN + ATP + H(+) = FAD + diphosphate [RHEA:17237]
  riboflavin + ATP = FMN + ADP + H(+) [RHEA:14357]
